Lipoprotein biosynthesis (signal peptide cleavage) in Mariprofundus ferrooxydans PV-1

Class: Protein modification. Proteins placed by automatic annotation (unreviewed entries).

Other members. Genes: lspA (SPV1_14159, Q0EZH0)
